Polypeptide chain elongation in Ruegeria denitrificans

Class: Protein biosynthesis. Proteins placed by automatic annotation (unreviewed entries).

Other members. Genes: efp (RUE5091_02870, A0A0P1IJS4)
